L-tryptophan biosynthesis in Phocoenobacter uteri

Class: Amino-acid biosynthesis. Proteins placed by automatic annotation (unreviewed entries).

Sub-pathway: L-tryptophan from chorismate
Step 5 of 5: tryptophan synthase (EC 4.2.1.20). Genes: trpB (NCTC12872_01800, A0A379CDF4)
  (1S,2R)-1-C-(indol-3-yl)glycerol 3-phosphate + L-serine = D-glyceraldehyde 3-phosphate + L-tryptophan + H2O [RHEA:10532]
